Glycerophospholipid metabolism in Gracilibacillus ureilyticus CGMCC 1 7727
Subsystem of EMBL GEMs Gracilibacillus ureilyticus CGMCC 1 7727, a genome-scale metabolic model of Gracilibacillus ureilyticus CGMCC 1 7727. It holds 63 reactions and 13 genes.
The model file names no subsystems; reactions are grouped by the subsystem or pathway that their identifiers have in BiGG, VMH, KEGG or MetaCyc, so a group may be only a fragment of its pathway.

1. 2-acyl-glycerophospho-ethanolamine acyltransferase (n-C12:0)
   2-Acyl-sn-glycero-3-phosphoethanolamine (n-C12:0) + ATP + Dodecanoate (n-C12:0) => AMP + Phosphatidylethanolamine (didodecanoyl, n-C12:0) + Diphosphate  (cytosol)

2. 2-acyl-glycerophospho-ethanolamine acyltransferase (n-C14:0)
   2-Acyl-sn-glycero-3-phosphoethanolamine (n-C14:0) + ATP + Tetradecanoate (n-C14:0) => AMP + Phosphatidylethanolamine (ditetradecanoyl, n-C14:0) + Diphosphate  (cytosol)

3. 2-acyl-glycerophospho-ethanolamine acyltransferase (n-C14:1)
   2-Acyl-sn-glycero-3-phosphoethanolamine (n-C14:1) + ATP + Tetradecenoate (n-C14:1) => AMP + Phosphatidylethanolamine (ditetradec-7-enoyl, n-C14:1) + Diphosphate  (cytosol)

4. Acyl-(acyl carrier protein):phosphate acyltransferase (C18:1)
   H+ + Cis-octadec-11-enoyl-[acyl-carrier protein] (n-C18:1) + Phosphate => Acyl carrier protein + Octadecanoyl-phosphate (n-C18:1)  (cytosol)

5. Acyl-phosphate:glycerol-3-phosphate acyltransferase (C18:1)
   Glycerol 3-phosphate + Octadecanoyl-phosphate (n-C18:1) => 1-octadec-11-enoyl-sn-glycerol 3-phosphate + H+ + Phosphate  (cytosol)
   Genes: WP_089738121.1

6. 1-octadec-7-enoyl-sn-glycerol 3-phosphate O-acyltransferase (n-C18:1), EC 2.3.1.51
   1-octadec-11-enoyl-sn-glycerol 3-phosphate + Cis-octadec-11-enoyl-[acyl-carrier protein] (n-C18:1) => Acyl carrier protein + 1,2-dioctadec-11-enoyl-sn-glycerol 3-phosphate  (cytosol)
   Genes: WP_089738367.1

7. CDP-diacylglycerol synthetase (n-C18:1), EC 2.7.7.41
   CTP + H+ + 1,2-dioctadec-11-enoyl-sn-glycerol 3-phosphate => CDP-1,2-dioctadec-11-enoylglycerol + Diphosphate  (cytosol)
   Genes: WP_089740030.1 or WP_089742681.1

8. Phosphatidylglycerol synthase (n-C18:1), EC 2.7.8.5
   CDP-1,2-dioctadec-11-enoylglycerol + Glycerol 3-phosphate => CMP + H+ + Phosphatidylglycerophosphate (dioctadec-11-enoyl, n-C18:1)  (cytosol)

9. Phosphatidylglycerol phosphate phosphatase (n-C18:1), EC 3.1.3.27
   H2O + Phosphatidylglycerophosphate (dioctadec-11-enoyl, n-C18:1) => Phosphatidylglycerol (dioctadec-11-enoyl, n-C18:1) + Phosphate  (cytosol)

10. Acylphosphatase (C18:1)
   H2O + Octadecanoyl-phosphate (n-C18:1) => 2 H+ + Octadecenoate (n-C18:1) + Phosphate  (cytosol)
   Genes: WP_089738228.1

11. Diacylglycerol kinase (n-C14:0)
   1,2-Diacyl-sn-glycerol (ditetradecanoyl, n-C14:0) + ATP => ADP + H+ + 1,2-ditetradecanoyl-sn-glycerol 3-phosphate  (cytosol)
   Genes: WP_089738648.1

12. CDP-diacylglycerol synthetase (n-C14:0), EC 2.7.7.41
   CTP + H+ + 1,2-ditetradecanoyl-sn-glycerol 3-phosphate => CDP-1,2-ditetradecanoylglycerol + Diphosphate  (cytosol)
   Genes: WP_089740030.1 or WP_089742681.1

13. CDP-Diacylglycerol pyrophostatase (n-C14:0), EC 3.6.1.26
   CDP-1,2-ditetradecanoylglycerol + H2O => CMP + 2 H+ + 1,2-ditetradecanoyl-sn-glycerol 3-phosphate  (cytosol)

14. Diacylglycerol kinase (n-C16:0), EC 2.7.1.107
   1,2-Diacyl-sn-glycerol (dihexadecanoyl, n-C16:0) + ATP => ADP + H+ + 1,2-dihexadecanoyl-sn-glycerol 3-phosphate  (cytosol)
   Genes: WP_089738648.1

15. CDP-diacylglycerol synthetase (n-C16:0), EC 2.7.7.41
   CTP + H+ + 1,2-dihexadecanoyl-sn-glycerol 3-phosphate => CDP-1,2-dihexadecanoylglycerol + Diphosphate  (cytosol)
   Genes: WP_089740030.1 or WP_089742681.1

16. Phosphatidylserine syntase (n-C16:0), EC 2.7.8.8
   CDP-1,2-dihexadecanoylglycerol + L-Serine => CMP + H+ + Phosphatidylserine (dihexadecanoyl, n-C16:0)  (cytosol)

17. Phosphatidylserine decarboxylase (n-C16:0), EC 4.1.1.65
   H+ + Phosphatidylserine (dihexadecanoyl, n-C16:0) => CO2 + Phosphatidylethanolamine (dihexadecanoyl, n-C16:0)  (cytosol)

18. Diacylglycerol kinase (n-C18:0)
   1,2-Diacyl-sn-glycerol (dioctadecanoyl, n-C18:0) + ATP => ADP + H+ + 1,2-dioctadecanoyl-sn-glycerol 3-phosphate  (cytosol)
   Genes: WP_089738648.1

19. CDP-diacylglycerol synthetase (n-C18:0), EC 2.7.7.41
   CTP + H+ + 1,2-dioctadecanoyl-sn-glycerol 3-phosphate => CDP-1,2-dioctadecanoylglycerol + Diphosphate  (cytosol)
   Genes: WP_089740030.1 or WP_089742681.1

20. Phosphatidylserine syntase (n-C18:0), EC 2.7.8.8
   CDP-1,2-dioctadecanoylglycerol + L-Serine => CMP + H+ + Phosphatidylserine (dioctadecanoyl, n-C18:0)  (cytosol)

21. Phosphatidylserine decarboxylase (n-C18:0), EC 4.1.1.65
   H+ + Phosphatidylserine (dioctadecanoyl, n-C18:0) => CO2 + Phosphatidylethanolamine (dioctadecanoyl, n-C18:0)  (cytosol)

22. Diacylglycerol kinase (n-C18:1)
   1,2-Diacyl-sn-glycerol (dioctadec-11-enoyl, n-C18:1) + ATP => ADP + H+ + 1,2-dioctadec-11-enoyl-sn-glycerol 3-phosphate  (cytosol)
   Genes: WP_089738648.1

23. Glycerophosphodiester phosphodiesterase (Glycerophosphocholine), EC 3.1.4.46
   Sn-Glycero-3-phosphocholine + H2O => Choline + Glycerol 3-phosphate + H+  (cytosol)
   Genes: WP_089738462.1 or WP_089739130.1 or WP_089740409.1

24. Glycerol-3-phosphate acyltransferase (C12:0), EC 2.3.1.15
   Dodecanoyl-ACP (n-C12:0ACP) + Glycerol 3-phosphate => 1-dodecanoyl-sn-glycerol 3-phosphate + Acyl carrier protein  (cytosol)
   Genes: WP_089737822.1

25. 1-tetradecanoyl-sn-glycerol 3-phosphate O-acyltransferase (n-C12:0), EC 2.3.1.51
   1-dodecanoyl-sn-glycerol 3-phosphate + Dodecanoyl-ACP (n-C12:0ACP) => Acyl carrier protein + 1,2-didodecanoyl-sn-glycerol 3-phosphate  (cytosol)

26. CDP-diacylglycerol synthetase (n-C12:0), EC 2.7.7.41
   CTP + H+ + 1,2-didodecanoyl-sn-glycerol 3-phosphate => CDP-1,2-didodecanoylglycerol + Diphosphate  (cytosol)
   Genes: WP_089740030.1 or WP_089742681.1

27. Phosphatidylserine syntase (n-C12:0), EC 2.7.8.8
   CDP-1,2-didodecanoylglycerol + L-Serine => CMP + H+ + Phosphatidylserine (didodecanoyl, n-C12:0)  (cytosol)

28. Phosphatidylserine decarboxylase (n-C12:0), EC 4.1.1.65
   H+ + Phosphatidylserine (didodecanoyl, n-C12:0) => CO2 + Phosphatidylethanolamine (didodecanoyl, n-C12:0)  (cytosol)

29. Glycerol-3-phosphate acyltransferase (C16:0), EC 2.3.1.15
   Glycerol 3-phosphate + Palmitoyl-ACP (n-C16:0ACP) => 1-hexadecanoyl-sn-glycerol 3-phosphate + Acyl carrier protein  (cytosol)
   Genes: WP_089737822.1 or WP_089738121.1

30. 1-hexadecanoyl-sn-glycerol 3-phosphate O-acyltransferase (n-C16:0), EC 2.3.1.51
   1-hexadecanoyl-sn-glycerol 3-phosphate + Palmitoyl-ACP (n-C16:0ACP) => Acyl carrier protein + 1,2-dihexadecanoyl-sn-glycerol 3-phosphate  (cytosol)
   Genes: WP_089738367.1

31. Glycerol-3-phosphate acyltransferase (C16:1), EC 2.3.1.15
   Glycerol 3-phosphate + Cis-hexadec-9-enoyl-[acyl-carrier protein] (n-C16:1) => 1-hexadec-9-enoyl-sn-glycerol 3-phosphate + Acyl carrier protein  (cytosol)
   Genes: WP_089737822.1 or WP_089738121.1

32. 1-hexadec-7-enoyl-sn-glycerol 3-phosphate O-acyltransferase (n-C16:1), EC 2.3.1.51
   1-hexadec-9-enoyl-sn-glycerol 3-phosphate + Cis-hexadec-9-enoyl-[acyl-carrier protein] (n-C16:1) => Acyl carrier protein + 1,2-dihexadec-9-enoyl-sn-glycerol 3-phosphate  (cytosol)
   Genes: WP_089738367.1

33. CDP-diacylglycerol synthetase (n-C16:1), EC 2.7.7.41
   CTP + H+ + 1,2-dihexadec-9-enoyl-sn-glycerol 3-phosphate => CDP-1,2-dihexadec-9-enoylglycerol + Diphosphate  (cytosol)
   Genes: WP_089740030.1 or WP_089742681.1

34. Phosphatidylserine syntase (n-C16:1), EC 2.7.8.8
   CDP-1,2-dihexadec-9-enoylglycerol + L-Serine => CMP + H+ + Phosphatidylserine (dihexadec-9-enoyl, n-C16:1)  (cytosol)

35. Phosphatidylserine decarboxylase (n-C16:1), EC 4.1.1.65
   H+ + Phosphatidylserine (dihexadec-9-enoyl, n-C16:1) => CO2 + Phosphatidylethanolamine (dihexadec-9enoyl, n-C16:1)  (cytosol)

36. Glycerol-3-phosphate acyltransferase (C18:0), EC 2.3.1.15
   Glycerol 3-phosphate + Octadecanoyl-ACP (n-C18:0ACP) => 1-octadecanoyl-sn-glycerol 3-phosphate + Acyl carrier protein  (cytosol)
   Genes: WP_089737822.1 or WP_089738121.1

37. 1-octadecanoyl-sn-glycerol 3-phosphate O-acyltransferase (n-C18:0), EC 2.3.1.51
   1-octadecanoyl-sn-glycerol 3-phosphate + Octadecanoyl-ACP (n-C18:0ACP) => Acyl carrier protein + 1,2-dioctadecanoyl-sn-glycerol 3-phosphate  (cytosol)
   Genes: WP_089738367.1

38. Glycerol-3-phosphate acyltransferase (C18:1), EC 2.3.1.15
   Glycerol 3-phosphate + Cis-octadec-11-enoyl-[acyl-carrier protein] (n-C18:1) => 1-octadec-11-enoyl-sn-glycerol 3-phosphate + Acyl carrier protein  (cytosol)
   Genes: WP_089737822.1 or WP_089738121.1

39. Glycerol-3-phosphate dehydrogenase (NAD), EC 1.1.1.94
   Glycerol 3-phosphate + NAD+ <=> Dihydroxyacetone phosphate + H+ + NADH  (cytosol)
   Genes: WP_089738355.1

40. Glycerol 3 phosphate dehydrogenase  menaquinone 7
   Glycerol 3-phosphate + Menaquinone 7 => Dihydroxyacetone phosphate + Menaquinol 7  (cytosol)
   Genes: WP_089740156.1

41. Glycerophosphodiester phosphodiesterase (Glycerophosphoglycerol), EC 3.1.4.46
   Glycerophosphoglycerol + H2O => Glycerol + Glycerol 3-phosphate + H+  (cytosol)
   Genes: WP_089738462.1 or WP_089739130.1 or WP_089740409.1

42. Lysophospholipase L2 (2-acylglycerophosphoethanolamine, n-C16:0), EC 3.1.1.5
   2-Acyl-sn-glycero-3-phosphoethanolamine (n-C16:0) + H2O => Sn-Glycero-3-phosphoethanolamine + H+ + Hexadecanoate (n-C16:0)  (cytosol)
   Genes: WP_089739015.1

43. Glycerophosphodiester phosphodiesterase (Glycerophosphoethanolamine), EC 3.1.4.46
   Sn-Glycero-3-phosphoethanolamine + H2O => Ethanolamine + Glycerol 3-phosphate + H+  (cytosol)
   Genes: WP_089738462.1 or WP_089739130.1 or WP_089740409.1

44. 2-acyl-glycerophospho-glycerol acyltransferase (n-C16:0)
   2-Acyl-sn-glycero-3-phosphoglycerol (n-C16:0) + ATP + Hexadecanoate (n-C16:0) => AMP + Phosphatidylglycerol (dihexadecanoyl, n-C16:0) + Diphosphate  (cytosol)

45. Lysophospholipase L2 (2-acylglycerophosphoethanolamine, n-C16:1)
   2-Acyl-sn-glycero-3-phosphoethanolamine (n-C16:1) + H2O => Sn-Glycero-3-phosphoethanolamine + H+ + Hexadecenoate (n-C16:1)  (cytosol)

46. Lysophospholipase L2 (2-acylglycerophosphoethanolamine, n-C18:0), EC 3.1.1.5
   2-Acyl-sn-glycero-3-phosphoethanolamine (n-C18:0) + H2O => Sn-Glycero-3-phosphoethanolamine + H+ + Octadecanoate (n-C18:0)  (cytosol)
   Genes: WP_089739015.1

47. Phosphatidate phosphatase (periplasmic, n-C14:0)
   H2O + 1,2-ditetradecanoyl-sn-glycerol 3-phosphate => 1,2-Diacyl-sn-glycerol (ditetradecanoyl, n-C14:0) + Phosphate  (periplasm)

48. Phosphatidate phosphatase (periplasmic, n-C16:0), EC 3.1.3.4
   H2O + 1,2-dihexadecanoyl-sn-glycerol 3-phosphate => 1,2-Diacyl-sn-glycerol (dihexadecanoyl, n-C16:0) + Phosphate  (periplasm)

49. Phosphatidate phosphatase (periplasmic, n-C18:0)
   H2O + 1,2-dioctadecanoyl-sn-glycerol 3-phosphate => 1,2-Diacyl-sn-glycerol (dioctadecanoyl, n-C18:0) + Phosphate  (periplasm)

50. Phosphatidate phosphatase (periplasmic, n-C18:1)
   H2O + 1,2-dioctadec-11-enoyl-sn-glycerol 3-phosphate => 1,2-Diacyl-sn-glycerol (dioctadec-11-enoyl, n-C18:1) + Phosphate  (periplasm)

51. Phospholipase A1 (phosphatidylethanolamine, n-C12:0) (periplasm)
   H2O + Phosphatidylethanolamine (didodecanoyl, n-C12:0) => 2-Acyl-sn-glycero-3-phosphoethanolamine (n-C12:0) + Dodecanoate (n-C12:0) + H+  (periplasm)

52. Phospholipase A1 (phosphatidylethanolamine, n-C14:0) (periplasm)
   H2O + Phosphatidylethanolamine (ditetradecanoyl, n-C14:0) => 2-Acyl-sn-glycero-3-phosphoethanolamine (n-C14:0) + H+ + Tetradecanoate (n-C14:0)  (periplasm)

53. Phospholipase A1 (phosphatidylethanolamine, n-C14:1) (periplasm)
   H2O + Phosphatidylethanolamine (ditetradec-7-enoyl, n-C14:1) => 2-Acyl-sn-glycero-3-phosphoethanolamine (n-C14:1) + H+ + Tetradecenoate (n-C14:1)  (periplasm)

54. Phospholipase A1 (phosphatidylethanolamine, n-C16:0) (periplasm), EC 3.1.1.32
   H2O + Phosphatidylethanolamine (dihexadecanoyl, n-C16:0) => 2-Acyl-sn-glycero-3-phosphoethanolamine (n-C16:0) + H+ + Hexadecanoate (n-C16:0)  (periplasm)

55. Phospholipase A1 (phosphatidylethanolamine, n-C16:1) (periplasm)
   H2O + Phosphatidylethanolamine (dihexadec-9enoyl, n-C16:1) => 2-Acyl-sn-glycero-3-phosphoethanolamine (n-C16:1) + H+ + Hexadecenoate (n-C16:1)  (periplasm)

56. Phospholipase A1 (phosphatidylethanolamine, n-C18:0) (periplasm), EC 3.1.1.32
   H2O + Phosphatidylethanolamine (dioctadecanoyl, n-C18:0) => 2-Acyl-sn-glycero-3-phosphoethanolamine (n-C18:0) + H+ + Octadecanoate (n-C18:0)  (periplasm)

57. Phospholipase A1 (phosphatidylglycerol, n-C16:0) (periplasm)
   H2O + Phosphatidylglycerol (dihexadecanoyl, n-C16:0) => 2-Acyl-sn-glycero-3-phosphoglycerol (n-C16:0) + H+ + Hexadecanoate (n-C16:0)  (periplasm)

58. Phospholipase A2 (phosphatidate, n-C18:1) (periplasm)
   H2O + 1,2-dioctadec-11-enoyl-sn-glycerol 3-phosphate => 1-octadec-11-enoyl-sn-glycerol 3-phosphate + H+ + Octadecenoate (n-C18:1)  (periplasm)

59. Lysophospholipase L1 (2-acylglycerophosphotidate, n-C18:1) (periplasm)
   1-octadec-11-enoyl-sn-glycerol 3-phosphate + H2O => Glycerol 3-phosphate + H+ + Octadecenoate (n-C18:1)  (periplasm)

60. Phospholipase A2 (phosphatidylethanolamine, n-C12:0) (periplasm)
   H2O + Phosphatidylethanolamine (didodecanoyl, n-C12:0) => 1-Acyl-sn-glycero-3-phosphoethanolamine (n-C12:0) + Dodecanoate (n-C12:0) + H+  (periplasm)

61. Lysophospholipase L1 (2-acylglycerophosphoethanolamine, n-C12:0) (periplasm)
   1-Acyl-sn-glycero-3-phosphoethanolamine (n-C12:0) + H2O => Dodecanoate (n-C12:0) + Sn-Glycero-3-phosphoethanolamine + H+  (periplasm)

62. Phospholipase A2 (phosphatidylglycerol, n-C18:1) (periplasm)
   H2O + Phosphatidylglycerol (dioctadec-11-enoyl, n-C18:1) => 1-Acyl-sn-glycero-3-phosphoglycerol (n-C18:1) + H+ + Octadecenoate (n-C18:1)  (periplasm)

63. Lysophospholipase L1 (2-acylglycerophosphoglycerol, n-C18:1) (periplasm)
   1-Acyl-sn-glycero-3-phosphoglycerol (n-C18:1) + H2O => Glycerophosphoglycerol + H+ + Octadecenoate (n-C18:1)  (periplasm)